Sphingolipid metabolism in Lates calcarifer

Class: Lipid metabolism. Proteins placed by automatic annotation (unreviewed entries).

Member: sphingomyelin phosphodiesterase (EC 3.1.4.12). Genes: SMPD3 (A0A4W6D0U9)
  a sphingomyelin + H2O = phosphocholine + an N-acylsphing-4-enine + H(+) [RHEA:19253]
  an N-(acyl)-sphingosylphosphocholine + H2O = an N-acyl-sphingoid base + phosphocholine + H(+) [RHEA:45300]
  1-hexadecanoyl-sn-glycero-3-phosphocholine + H2O = 1-hexadecanoyl-sn-glycerol + phosphocholine + H(+) [RHEA:41119]
  1-O-octadecyl-sn-glycero-3-phosphocholine + H2O = 1-O-octadecyl-sn-glycerol + phosphocholine + H(+) [RHEA:39923]
  a sphingosylphosphocholine + H2O = a sphingoid base + phosphocholine + H(+) [RHEA:45296]
  N-(hexadecanoyl)-sphing-4-enine-1-phosphocholine + H2O = N-hexadecanoylsphing-4-enine + phosphocholine + H(+) [RHEA:45644]
  N-(tetracosanoyl)-sphing-4-enine-1-phosphocholine + H2O = N-tetracosanoyl-sphing-4-enine + phosphocholine + H(+) [RHEA:45324]
  N-(15Z-tetracosenoyl)sphing-4-enine-1-phosphocholine + H2O = N-(15Z-tetracosenoyl)-sphing-4-enine + phosphocholine + H(+) [RHEA:45320]
Member: sphingomyelin phosphodiesterase (EC 3.1.4.12). Genes: SMPD3 (A0A4W6D0E0), smpd5 (A0A4W6DLA7)
  a sphingomyelin + H2O = phosphocholine + an N-acylsphing-4-enine + H(+) [RHEA:19253]
  N-(hexadecanoyl)-sphing-4-enine-1-phosphocholine + H2O = N-hexadecanoylsphing-4-enine + phosphocholine + H(+) [RHEA:45644]
Member: ceramidase (EC 3.5.1.23). Genes: ACER2 (A0A4W6C1P4), ACER1 (A0A4W6CV27), ACER3 (A0A4W6E0D2)
  an N-acylsphing-4-enine + H2O = sphing-4-enine + a fatty acid [RHEA:20856]
  N-(9Z-octadecenoyl)-sphing-4-enine + H2O = sphing-4-enine + (9Z)-octadecenoate [RHEA:41299]
  an N-acylsphinganine + H2O = sphinganine + a fatty acid [RHEA:33551]
Member. Genes: CERS5 (A0A4W6C5M8), CERS3 (A0A4W6D0Z5), cers3b (A0A4W6D6P5), CERS4 (A0A4W6F4U8), CERS2 (A0A4W6F965), cers4a (A0A4W6FJ30), CERS6 (A0A4W6FKS6), CERS1 (A0A4W6FXY5)
  sphinganine + octadecanoyl-CoA = N-(octadecanoyl)-sphinganine + CoA + H(+) [RHEA:36547]
Member. Genes: UGCG (A0A4W6CR48)
  UDP-alpha-D-xylose + an N-acylsphing-4-enine = a beta-D-xylosyl-(1<->1')-N-acylsphing-4-enine + UDP + H(+) [RHEA:70243]
  N-(9Z-octadecenoyl)-sphing-4-enine + UDP-alpha-D-xylose = beta-D-xylosyl-(1<->1')-N-(9Z-octadecenoyl)-sphing-4-enine + UDP + H(+) [RHEA:70247]
Other members. Genes: SPTSSB (A0A4W6BNC3), SPTSSA (A0A4W6CGV9)
